# Other glycan degradation - Lacimicrobium alkaliphilum
KEGG pathway lal00511
Organism: Lacimicrobium alkaliphilum (Prokaryotes > Bacteria > other Gammaproteobacteria > Lacimicrobium)
Derived from the reference map by orthology, which does not show that the pathway is active here.
Class: Metabolism > Glycan biosynthesis and metabolism

## Genes
- AT746_01730: beta-galactosidase [K01190; EC 3.2.1.23]
- AT746_13860: hypothetical protein [K12373; EC 3.2.1.52]
- AT746_02065: hypothetical protein [K12373; EC 3.2.1.52]
- AT746_16930: glycoside hydrolase [K01192; EC 3.2.1.25]
- AT746_16945: glycosylasparaginase [K01444; EC 3.5.1.26]
